Organism: Aspergillus chevalieri. Proteins placed by automatic annotation (unreviewed entries).

Sub-pathway: (R)-mevalonate from acetyl-CoA
Step 3 of 3: hydroxymethylglutaryl-CoA reductase (NADPH) (EC 1.1.1.34). Genes: HMG1 (ACHE_20686A, A0A7R7VI98)
  (R)-mevalonate + 2 NADP(+) + CoA = (3S)-3-hydroxy-3-methylglutaryl-CoA + 2 NADPH + 2 H(+) [RHEA:15989]

Pathway: (R)-mevalonate biosynthesis (metabolic intermediate biosynthesis) in Aspergillus chevalieri.
